Pathway: Nitrogen metabolism - Pseudoalteromonas piratica
KEGG pathway pseo00910
Organism: Pseudoalteromonas piratica (Prokaryotes > Bacteria > other Gammaproteobacteria > Pseudoalteromonas)
The steps and any description are KEGG's general ones. This genome's genes are matched to them by orthology.
Class: Metabolism > Energy metabolism

[Reactions]
- Ammonia => L-Glutamine. ATP + L-Glutamate + Ammonia <=> ADP + Orthophosphate + L-Glutamine (R00253, EC 6.3.1.2). Catalysed by glutamine synthetase: glnA (OM33_01790).
- L-Glutamate <=> Ammonia. L-Glutamate + NAD+ + H2O <=> 2-Oxoglutarate + Ammonia + NADH + H+ (R00243, EC 1.4.1.2). Catalysed by glutamate dehydrogenase: OM33_11055.
- L-Glutamate <=> Ammonia. L-Glutamate + NADP+ + H2O <=> 2-Oxoglutarate + Ammonia + NADPH + H+ (R00248, EC 1.4.1.13, 1.4.1.4). Catalysed by glutamate dehydrogenase (NADP+): OM33_19695; glutamate synthase (NADPH) large chain: gltB (OM33_09235); glutamate synthase (NADPH) small chain: OM33_09240.
- L-Glutamine => L-Glutamate. 2 L-Glutamate + NADP+ <=> L-Glutamine + 2-Oxoglutarate + NADPH + H+ (R00114, EC 1.4.1.13). Catalysed by glutamate synthase (NADPH) large chain: gltB; glutamate synthase (NADPH) small chain: OM33_09240.
- CO2 => HCO3-. HCO3- + H+ <=> CO2 + H2O (R10092, EC 4.2.1.1). Catalysed by carbonic anhydrase: OM33_01700.
